Organism: Vigna radiata
Source: PlantRegMap
Method: promoter scan with the factor's binding motif, no further support

Genes with the motif in their promoter (77):
Vradi01g11110, Vradi02g06910, Vradi06g00110, Vradi05g10550, Vradi05g23270, Vradi0154s00470, Vradi10g08810, Vradi08g14210, Vradi07g01910, Vradi02g04770, Vradi0134s00420, Vradi11g11250, Vradi10g02900, Vradi03g04570, Vradi0387s00100, Vradi0198s00200, Vradi07g09010, Vradi02g14110, Vradi08g13460, Vradi03g00840, Vradi08g04240, Vradi11g07400, Vradi06g14480, Vradi04g03900, Vradi03g02920,
Vradi07g04690, Vradi08g12710, Vradi0051s00290, Vradi11g07560, Vradi09g01600, Vradi10g05740, Vradi06g15720, Vradi07g18790, Vradi0146s00020, Vradi10g06240, Vradi07g19860, Vradi11g00390, Vradi06g08470, Vradi09g01790, Vradi05g18000, Vradi10g02600, Vradi01g07210, Vradi0398s00070, Vradi0363s00070, Vradi06g07180, Vradi03g01340, Vradi04g08820, Vradi06g01040, Vradi08g01000, Vradi06g08370,
Vradi06g07400, Vradi05g02200, Vradi03g03150, Vradi01g04950, Vradi0246s00300, Vradi04g01220, Vradi04g07840, Vradi0373s00070, Vradi10g00240, Vradi07g24190, Vradi08g18180, Vradi06g10300, Vradi03g10030, Vradi06g08550, Vradi0201s00110, Vradi02g14100, Vradi10g04250, Vradi02g10930, Vradi07g25910, Vradi0137s00240, Vradi07g30670, Vradi08g01810, Vradi0070s00350, Vradi08g03600, Vradi08g01300,
Vradi08g15070, Vradi0215s00160

Regulon: Vradi11g11880 targets
